# Propanoate metabolism - Gordonia phthalatica
KEGG pathway goq00640
Organism: Gordonia phthalatica (Prokaryotes > Bacteria > Actinomycetota > Gordonia)
Derived from the reference map by orthology, which does not show that the pathway is active here.
Class: Metabolism > Carbohydrate metabolism

Propanoyl-CoA metabolism, propanoyl-CoA => succinyl-CoA (module M00741, complete in this genome):
1. Propanoyl-CoA => (S)-Methylmalonyl-CoA. ATP + Propanoyl-CoA + HCO3- <=> ADP + Orthophosphate + (S)-Methylmalonyl-CoA (R01859, EC 6.4.1.3). Catalysed by acetyl-CoA/propionyl-CoA/long-chain acyl-CoA carboxylase, biotin carboxylase, biotin carboxyl carrier protein: ACH46_06770; acetyl-CoA/propionyl-CoA carboxylase carboxyl transferase subunit: ACH46_13025; propionyl-CoA/long-chain acyl-CoA carboxylase carboxyl transferase subunit: ACH46_06805; acyl-CoA carboxylase epsilon subunit: ACH46_06800.
2. (S)-Methylmalonyl-CoA <=> (R)-Methylmalonyl-CoA. (R)-Methylmalonyl-CoA <=> (S)-Methylmalonyl-CoA (R02765, EC 5.1.99.1). Catalysed by methylmalonyl-CoA/ethylmalonyl-CoA epimerase: ACH46_07340.
3. (R)-Methylmalonyl-CoA <=> Succinyl-CoA (R00833, EC 5.4.99.2). Catalysed by methylmalonyl-CoA mutase: ACH46_10320, ACH46_10325.

Further reactions:
- Propanoyl-CoA <=> Propenoyl-CoA. Propanoyl-CoA + Oxygen <=> Propenoyl-CoA + Hydrogen peroxide (R12356, EC 1.3.3.6). Catalysed by acyl-CoA oxidase: ACH46_09660.
- Propenoyl-CoA <=> 3-Hydroxypropionyl-CoA. 3-Hydroxypropionyl-CoA <=> Propenoyl-CoA + H2O (R03045, EC 4.2.1.17). Catalysed by enoyl-CoA hydratase: ACH46_16710, ACH46_05605; 3-hydroxyacyl-CoA dehydrogenase / enoyl-CoA hydratase / 3-hydroxybutyryl-CoA epimerase: ACH46_19615.
- 3-Oxopropanoate => Acetyl-CoA. 3-Oxopropanoate + CoA + NAD+ <=> Acetyl-CoA + CO2 + NADH + H+ (R00705, EC 1.2.1.18, 1.2.1.27). Catalysed by malonate-semialdehyde dehydrogenase (acetylating) / methylmalonate-semialdehyde dehydrogenase: ACH46_14205.
- 3-Oxopropanoate => Acetyl-CoA. 3-Oxopropanoate + CoA + NADP+ <=> Acetyl-CoA + CO2 + NADPH + H+ (R00706, EC 1.2.1.18). Catalysed by malonate-semialdehyde dehydrogenase (acetylating) / methylmalonate-semialdehyde dehydrogenase: ACH46_14205.
- Oxaloacetate + Propanoyl-CoA <=> 2-Methylcitrate. 2-Methylcitrate + CoA <=> Propanoyl-CoA + Oxaloacetate + H2O (R00931, EC 2.3.3.5). Catalysed by 2-methylcitrate synthase: ACH46_06730.
- 2-Methylcitrate => (Z)-But-2-ene-1,2,3-tricarboxylate. 2-Methylcitrate <=> (Z)-But-2-ene-1,2,3-tricarboxylate + H2O (R04424, EC 4.2.1.79). Catalysed by 2-methylcitrate dehydratase: ACH46_06720.
- (2S,3R)-3-Hydroxybutane-1,2,3-tricarboxylate <=> Succinate. (2S,3R)-3-Hydroxybutane-1,2,3-tricarboxylate <=> Pyruvate + Succinate (R00409, EC 4.1.3.30). Catalysed by methylisocitrate lyase: ACH46_06725.
- Propanoyl-CoA <=> Propionyladenylate. Propionyladenylate + CoA <=> AMP + Propanoyl-CoA (R00926, EC 6.2.1.1, 6.2.1.17). Catalysed by acetyl-CoA synthetase: ACH46_02035, ACH46_04615, ACH46_04815, ACH46_18990, ACH46_17655; propionyl-CoA synthetase: prpE (ACH46_14965).
- Propionyladenylate <=> Propanoate. ATP + Propanoate <=> Diphosphate + Propionyladenylate (R01354, EC 6.2.1.1, 6.2.1.17). Catalysed by acetyl-CoA synthetase: ACH46_02035, ACH46_04615, ACH46_04815, ACH46_18990, ACH46_17655; propionyl-CoA synthetase: prpE.
- Propanoyl phosphate <=> Propanoyl-CoA. Propanoyl-CoA + Orthophosphate <=> Propanoyl phosphate + CoA (R00921, EC 2.3.1.8). Catalysed by phosphate acetyltransferase: ACH46_19005.
- Thiamin diphosphate + 2-Oxobutanoate => 2-(alpha-Hydroxypropyl)thiamine diphosphate. 2-Oxobutanoate + Thiamin diphosphate <=> 2-(alpha-Hydroxypropyl)thiamine diphosphate + CO2 (R10996, EC 1.2.4.4). Catalysed by 2-oxoisovalerate dehydrogenase E1 component subunit alpha: ACH46_00930; 2-oxoisovalerate dehydrogenase E1 component subunit beta: ACH46_00935.
- 2-(alpha-Hydroxypropyl)thiamine diphosphate + Enzyme N6-(lipoyl)lysine <=> Enzyme N6-(S-propyldihydrolipoyl)lysine + Thiamin diphosphate (R10997, EC 1.2.4.4). Catalysed by 2-oxoisovalerate dehydrogenase E1 component subunit alpha: ACH46_00930; 2-oxoisovalerate dehydrogenase E1 component subunit beta: ACH46_00935.
- Enzyme N6-(S-propyldihydrolipoyl)lysine => Enzyme N6-(dihydrolipoyl)lysine + Propanoyl-CoA. Propanoyl-CoA + Enzyme N6-(dihydrolipoyl)lysine <=> CoA + Enzyme N6-(S-propyldihydrolipoyl)lysine (R10998, EC 2.3.1.168). Catalysed by 2-oxoisovalerate dehydrogenase E2 component (dihydrolipoyl transacylase): ACH46_00940.
- Enzyme N6-(dihydrolipoyl)lysine => Enzyme N6-(lipoyl)lysine. Enzyme N6-(dihydrolipoyl)lysine + NAD+ <=> Enzyme N6-(lipoyl)lysine + NADH + H+ (R07618, EC 1.8.1.4). Catalysed by dihydrolipoyl dehydrogenase: ACH46_02575.
- Propanoate <=> Propanoyl phosphate. ATP + Propanoate <=> ADP + Propanoyl phosphate (R01353, EC 2.7.2.1). Catalysed by acetate kinase: ACH46_19000.
- Propenoyl-CoA => Propanoyl-CoA. Propanoyl-CoA + NADP+ <=> Propenoyl-CoA + NADPH + H+ (R00919, EC 1.3.1.-). Catalysed by acrylyl-CoA reductase (NADPH): ACH46_03970.
- beta-Alanine <=> 3-Oxopropanoate. beta-Alanine + 2-Oxoglutarate <=> 3-Oxopropanoate + L-Glutamate (R00908, EC 2.6.1.19). Catalysed by 4-aminobutyrate aminotransferase: ACH46_18330.
- Acetyl-CoA => Malonyl-CoA. ATP + Acetyl-CoA + HCO3- <=> ADP + Orthophosphate + Malonyl-CoA (R00742, EC 6.4.1.2). Catalysed by acetyl-CoA/propionyl-CoA/long-chain acyl-CoA carboxylase, biotin carboxylase, biotin carboxyl carrier protein: ACH46_06770; acetyl-CoA/propionyl-CoA carboxylase carboxyl transferase subunit: ACH46_13025.
- (S)-Methylmalonate semialdehyde => Propanoyl-CoA. (S)-Methylmalonate semialdehyde + CoA + NAD+ <=> Propanoyl-CoA + CO2 + NADH + H+ (R00935, EC 1.2.1.27). Catalysed by malonate-semialdehyde dehydrogenase (acetylating) / methylmalonate-semialdehyde dehydrogenase: ACH46_14205.
- Succinate <=> Succinyl-CoA. ATP + Succinate + CoA <=> ADP + Orthophosphate + Succinyl-CoA (R00405, EC 6.2.1.5). Catalysed by succinyl-CoA synthetase alpha subunit: ACH46_04110; succinyl-CoA synthetase beta subunit: ACH46_04105.

Compounds on the reference map, across all species:
Acetyl-CoA; Succinate; Thiamin diphosphate; Malonyl-CoA; Succinyl-CoA; beta-Alanine; Propanoyl-CoA; 2-Oxobutanoate; Glycerone phosphate; Propanoate; (S)-Lactate; 3-Oxopropanoate; (S)-Lactaldehyde; Propanal; Acrylic acid; Methylglyoxal; Propane-1,2-diol; (S)-Methylmalonyl-CoA; Propynoate; Lactoyl-CoA; Propenoyl-CoA; 3-Hydroxypropanoate; (R)-Methylmalonyl-CoA; Methylmalonate; 2-Methylcitrate; beta-Alanyl-CoA; Propanoyl phosphate; (Z)-But-2-ene-1,2,3-tricarboxylate; (2S,3R)-3-Hydroxybutane-1,2,3-tricarboxylate; Hydroxyacetone; 3-Hydroxypropionyl-CoA; Propane-1-ol; Propionyladenylate; 2-Hydroxybutanoic acid; 3-Oxopropionyl-CoA; (S)-Methylmalonate semialdehyde; Enzyme N6-(lipoyl)lysine; Enzyme N6-(dihydrolipoyl)lysine; 2-(alpha-Hydroxypropyl)thiamine diphosphate; Enzyme N6-(S-propyldihydrolipoyl)lysine; 2-Methyl-trans-aconitate

Modules complete in this genome:
- Propanoyl-CoA metabolism, propanoyl-CoA => succinyl-CoA (M00741)
- Methylcitrate cycle (M00982)

Related pathways:
- Glycolysis / Gluconeogenesis; Citrate cycle (TCA cycle); Glycine, serine and threonine metabolism; Cysteine and methionine metabolism; Valine, leucine and isoleucine degradation; beta-Alanine metabolism; Pyruvate metabolism; C5-Branched dibasic acid metabolism; Pantothenate and CoA biosynthesis
